2529380.3 (emmamglass/ProbioticsAndWomensHealth): Reactions with no subsystem
Organism: Kosakonia quasisacchari
123 reactions and 249 genes.
Identifiers like rse:F504_1593 are KEGG genes, often of other species, which seem to stand in for this genome's matching genes.

1. N-Acetylmuramoyl-Ala amidohydrolase, EC 3.5.1.28
   N-Acetylmuramoyl-Ala + H2O <=> N-Acetyl-D-muramoate + L-Alanine  (cytosol)
   Genes: rse:F504_1593 or cth:Cthe_0605 or ccoh:SAMEA4530647_0217 or jeh:EJN90_06415 or non:NOS3756_29020 or tmo:TMO_c0251 or srq:SR187_6300 or bst:GYO_0252 or roc:HF520_02550 or asm:MOUSESFB_0218 or ksa:C813_22385 or sxy:BE24_13110 or paef:R50345_26960 or ksa:C813_12960 or ssr:SALIVB_1124 or ksa:C813_26085

2. Protein biosynthesis
   0.5 L-Alanine + 0.25 L-Arginine + 0.5 L-Asparagine + 0.5 L-Aspartate + 0.05 L-Cysteine + 0.25 L-Glutamine + 0.5 L-Glutamate + 0.5 Glycine + 0.05 L-Histidine + 0.5 L-Isoleucine + 0.5 L-Leucine + 0.5 L-Lysine + 0.25 L-Methionine + 0.5 L-Phenylalanine + 0.25 L-Proline + 0.5 L-Serine + 0.5 L-Threonine + 0.05 L-Tryptophan + 0.25 L-Tyrosine + 0.5 L-Valine + H2O + 20 ATP => Protein biosynthesis + 20 ADP + 20 Phosphate  (cytosol)

3. Biomass Reaction
   0.4 Protein biosynthesis + 0.15 RNA transcription + 0.05 DNA replication + 0.05 Lipid + 0.2 Cell Wall polymer + 0.2 Cofactor Pool + 20 H2O + 20 ATP => Biomass + 20 ADP + 20 Phosphate  (cytosol)

4. tRNA-guanine:queuine tRNA-ribosyltransferase, EC 2.4.2.29
   Base Q + tRNA guanine <=> tRNA queuine + Guanine  (cytosol)
   Genes: psf:PSE_3210 or enr:H650_20475

5. (S)-2-Acetolactate pyruvate-lyase (carboxylating), EC 2.2.1.6
   2-Hydroxyethyl-ThPP + Pyruvate <=> TPP + (2S)-2-hydroxy-2-methyl-3-oxobutanoate  (cytosol)
   Genes: rub:GBA63_11955 or ksa:C813_25320 or enr:H650_14815 or enf:AKI40_4203 or ksa:C813_19135 or enr:H650_16005 or enr:H650_14810 or enr:H650_16000

6. (S)-2-Aceto-2-hydroxybutanoate pyruvate-lyase (carboxylating), EC 2.2.1.6
   2-Oxobutyrate + 2-Hydroxyethyl-ThPP <=> 2-Aceto-2-hydroxybutanoate + TPP  (cytosol)
   Genes: rub:GBA63_11955 or ksa:C813_25320 or enr:H650_14815 or enf:AKI40_4203 or ksa:C813_19135 or enr:H650_16005 or enr:H650_14810 or enr:H650_16000

7. 2-Acetolactate pyruvate-lyase (carboxylating), EC 2.2.1.6
   Pyruvate + 2-Hydroxyethyl-ThPP <=> TPP + ALCTT  (cytosol)
   Genes: rub:GBA63_11955 or ksa:C813_25320 or enr:H650_14815 or enf:AKI40_4203 or ksa:C813_19135 or enr:H650_14810 or enr:H650_16000

8. UDP-N-acetyl-D-glucosamine:protein-O-beta-N-acetyl-D-glucosaminyl transferase, EC 2.4.1.255
   UDP-N-acetylglucosamine + [Protein]-L-serine <=> UDP + [Protein]-3-O-(N-acetyl-D-glucosaminyl)-L-serine  (cytosol)
   Genes: bgm:CAL15_08045 or puf:UFO1_2904 or fam:OYT1_ch0373 or bfz:BAU07_15440

9. Pled, EC 2.7.7.65
   2 GTP <=> cdiGMP + 2 PPi + 2 H+  (cytosol)
   Genes: ksa:C813_00570 or mpy:Mpsy_1340 or rhm:B5V46_11090 or rhl:LPU83_1686 or ksa:C813_06450 or gph:GEMMAAP_03145 or slim:SCL_2518 or syj:D082_17190 or masw:AM586_19380 or ppsc:EHS13_20670 or lys:LBYS11_10635 or nko:Niako_1300 or pses:PSCI_1258 or jlv:G3257_10630 or tjr:TherJR_1765 or rpx:Rpdx1_2294 or msd:MYSTI_04200 or caby:Cabys_1654 or sta:STHERM_c00770 or dax:FDQ92_08120 or afw:Anae109_3583 or swo:Swol_0600 or mbu:Mbur_2108 or cth:Cthe_2189 or arp:NIES39_C01090 or sulf:CAP31_05005 or afw:Anae109_2257 or acp:A2cp1_2585 or dti:Desti_0042 or cpaf:C6V80_04745 or azd:CDA09_05690 or sbx:CA265_01480 or rgi:RGI145_07785 or dto:TOL2_C11390 or sva:SVA_2083 or trb:HB776_11410 or gba:J421_2715 or rpod:E0E05_07375 or kst:KSMBR1_1896 or gmr:GmarT_60560 or dax:FDQ92_13640

10. Phosphodiesterase (Misleading), EC 3.1.4.52
   H2O + cdiGMP <=> 5'-Phosphoguanylyl(3'->5')guanosine + H+  (cytosol)
   Genes: cama:F384_07100 or krd:A3780_09090 or kna:B0W47_00985 or mad:HP15_p187g91 or cko:CKO_00437 or setc:CFSAN001921_24510 or ect:ECIAI39_4563 or gxl:H845_1457 or esc:Entcl_0775 or van:VAA_03252 or pmes:FX988_04304 or vqi:CCZ37_04540 or lbq:CKQ53_14005 or eun:UMNK88_pEnt24

11. Cyanoglycoside glucohydrolase, EC 3.2.1.21
   Cyanoglycoside + H2O <=> Cyanohydrin + D-Glucose  (cytosol)
   Genes: noa:BKM31_32915 or now:GBF35_11770 or cro:ROD_13571 or ksa:C813_23685 or lxy:O159_27230

12. B-Galactosidase, EC 3.2.1.108, 3.2.1.23
   D-Glucose + Galactose => LACT + H2O  (cytosol)
   Genes: enr:H650_20815 or fgg:FSB75_17425 or kpnk:BN49_2708 or lrs:PX52LOC_03356 or pmw:B2K_29645

13. menaquinol:O2 oxidoreductase (H+-transporting), EC 1.10.3.12
   O2 + 2 Menaquinol <=> 2 mql7 + 2 H2O  (cytosol)
   Genes: kyr:CVV65_10440 or saca:FFV09_07210 or anm:GFC28_2744 or anx:ACH33_00660

14. N-acyl-L-homoserine-lactone lactonohydrolase, EC 3.1.1.81
   N-Acyl-L-homoserine lactone + H2O <=> N-Acyl-L-homoserine + H+  (cytosol)
   Genes: scya:EJ357_05920 or bsd:BLASA_1452

15. CTP:tRNA cytidylyltransferase, EC 2.7.7.72
   CTP + tRNA with a 3' cytidine <=> tRNA with a 3' CC + PPi + H+  (cytosol)
   Genes: ksa:C813_18725 or bba:Bd1820

16. ATP:tRNA adenylyltransferase, EC 2.7.7.72
   tRNA with a 3' CC + ATP <=> tRNA with a 3' CCA end + PPi + H+  (cytosol)
   Genes: ksa:C813_18725 or bba:Bd1820

17. 6-Phospho-Beta-D-Glucosyl-(1->4)-D-Glucose 6-Phosphoglucohydrolase, EC 3.2.1.86
   cellobiose 6-phoshate + H2O <=> beta-D-Glucose + beta-D-Glucose 6-phosphate  (cytosol)
   Genes: enr:H650_14770 or enr:H650_22835 or enf:AKI40_1678 or sof:NCTC11214_02786 or enr:H650_21280 or ksa:C813_26285 or enr:H650_10825 or ksa:C813_07755 or enr:H650_22710 or kva:Kvar_2530 or enr:H650_09750 or ksa:C813_20520 or enr:H650_10415

18. Citrate Oxaloacetate-Lyase (Forming Acetate From The Pro-S Carboxymethyl Group Of Citrate), EC 4.1.3.6
   Citrate <=> Acetate + Oxaloacetate  (cytosol)
   Genes: ksa:C813_19360 or enr:H650_11085 or enr:H650_11075

19. O3-Acetyl-L-serine acetate-lyase (adding hydrogen sulfide), EC 2.5.1.47, 2.5.1.49
   H2S2O3 + O-Acetyl-L-serine + trdrd <=> Acetate + H+ + Sulfite + L-Cysteine + trdox  (cytosol)
   Genes: enr:H650_20730 or mgy:MGMSRv2__0393 or enr:H650_07995 or pfla:Pflav_073950

20. Acetate:citrate-(pro-3S)-lyase(thiol-form) ligase (AMP-forming), EC 6.2.1.22
   Citrate (pro-3S)-lyase (thiol form) + ATP + Acetate <=> Citrate (pro-3S)-lyase (acetyl form) + PPi + AMP + H+  (cytosol)
   Genes: enr:H650_11090

21. acetyl-[acyl-carrier-protein]: malonateS-[acyl-carrier-protein]transferase, EC 2.3.1.187
   Malonate + H+ + Acetyl-ACP <=> Acetate + Malonyl-acyl-carrierprotein-  (cytosol)
   Genes: kor:AWR26_01925

22. Hydrogen Sulfide Nadp Oxidoreductase
   H2S + 3 H2O + NADP <=> NADPH + 5 H+ + Sulfite  (cytosol)
   Genes: ksa:C813_20630 or ksa:C813_10520 or bwe:BcerKBAB4_4584 or thap:FNC98_02040 or enr:H650_20045 or mvr:X781_1450 or nci:NCTC10296_00715 or rpc:RPC_0660

23. O-Succinylhomoserine (Thiol)-Lyase, EC 2.5.1.48
   L-Cysteine + O-Succinyl-L-homoserine => Succinate + H+ + Cystathionine  (cytosol)
   Genes: enr:H650_15815

24. L-Serine hydro-lyase (adding homocysteine), EC 4.2.1.22
   L-Serine + Homocysteine <=> H2O + Cystathionine  (cytosol)

25. Alpha-Amylase, Amy3, Putative / 1,4-Alpha-D-Glucan Glucanohydrolase, Putative, EC 3.2.1.1
   Starch <=> Dextrin  (cytosol)
   Genes: ksa:C813_00595 or ksa:C813_16280

26. ATP:adenylylsulfate 3'-phosphotransferase, EC 2.7.1.25
   Adenylylselenate + ATP <=> 3'-Phosphoadenylylselenate + ADP + H+  (cytosol)
   Genes: rpe:RPE_1761 or sno:Snov_3279 or ksa:C813_20130 or ksc:CD178_02331 or alus:STSP2_00020 or nio:NITINOP_1277

27. Malate Oxidase, EC 1.1.3.3
   O2 + L-Malate => H2O2 + Oxaloacetate  (cytosol)
   Genes: ksa:C813_24285 or enr:H650_07075

28. Monocarboxylic acid amide amidohydrolase, EC 3.5.1.4
   Monocarboxylic acid amide + H2O <=> Carboxylic acid + NH3  (cytosol)
   Genes: vei:Veis_0353 or fri:FraEuI1c_4979 or lagg:B0E33_10030

29. 2-Propyn-1-al:NAD+ oxidoreductase, EC 1.2.1.3
   2-Propyn-1-al + H2O + NAD <=> Propynoate + NADH + 2 H+  (cytosol)
   Genes: sld:T261_0279 or ksa:C813_03930

30. Histidinol dehydrogenase, EC 1.1.1.23
   H2O + 2 NAD + L-Histidinol <=> 2 NADH + 3 H+ + L-Histidine  (cytosol)
   Genes: enr:H650_05920 or bcv:Bcav_2396

31. dTDPglucose 4-epimerase, EC 5.1.3.2
   dTDPglucose <=> dTDP-galactose  (cytosol)
   Genes: bfx:BC359_11960 or pth:PTH_1101 or ssyi:EKG83_15165 or acii:C4901_03035 or enr:H650_22490 or tprf:A3L09_01840

32. xylitol:oxygen oxidoreductase, EC 1.1.3.41
   Xylitol + O2 => Xylose + H2O2  (cytosol)
   Genes: arz:AUT26_00260

33. Purine-Nucleoside:Phosphate Ribosyltransferase, EC 2.4.2.1
   Purine + Ribose 1-phosphate => Nebularine + Phosphate  (cytosol)
   Genes: enr:H650_18845 or apv:Apar_0977

34. 1.3.1.10-RXN, EC 1.3.1.104, 1.3.1.39
   Acyl-[acyl-carrier protein] + NADP <=> trans-2,3-Dehydroacyl-[acyl-carrier protein] + NADPH + H+  (cytosol)
   Genes: ksa:C813_02550

35. (FeFe)-hydrogenase, EC 1.12.7.2, 1.12.99.-
   2 H+ + 2 Reducedferredoxin <=> 2 Oxidizedferredoxin + H2  (cytosol)
   Genes: rrf:F11_01620 or emi:Emin_1130 or thg:TCELL_1277 or acf:AciM339_1163

36. Hydrogen-sulfide:ferredoxin oxidoreductase, EC 1.8.7.1
   7 H+ + Selenite + 6 Reducedferredoxin <=> 3 H2O + Selenide + 6 Oxidizedferredoxin  (cytosol)
   Genes: wsu:WS1004 or pmx:PERMA_0517

37. RXN-11289
   Isopentenyldiphosphate + DMAPP + H2 <=> neryl diphosphate + PPi + 4 H+  (cytosol)

38. RXN-11280
   neryl diphosphate + 3 H+ <=> neryl cation + PPi  (cytosol)

39. RXN-11281
   neryl cation <=> alpha-terpinyl cation + H2  (cytosol)

40. Phenylacetyl-CoA oxygenase/reductase
   O2 + Phenylacetyl-CoA + H2 <=> 1,2-Dihydroxy-1,2-dihydrophenylacetyl-CoA  (cytosol)

41. 1,2-Dihydroxy-1,2-dihydrophenylacetyl-CoA Hydratase/Isomerase/Ketothiolase complex
   1,2-Dihydroxy-1,2-dihydrophenylacetyl-CoA + 2 H2O + CoA <=> Acetyl-CoA + H+ + (3S)-3-Hydroxyadipyl-CoA + H2  (cytosol)

42. acetyl-CoA:phosphinothricin N-acetyltransferase, EC 2.3.1.183
   L-2-Amino-4-(hydroxymethylphosphinyl)butanoate + Acetyl-CoA <=> N-Acetylphinothricin + CoA + H+  (cytosol)
   Genes: mmw:Mmwyl1_0493 or ag:CAA35093

43. Acetyl-Coa Carboxylase (Biotin-Dependent), EC 6.4.1.2
   Carboxybiotin-carboxyl-carrier protein + Acetyl-CoA <=> Holo-[carboxylase] + Malonyl-CoA  (cytosol)
   Genes: pay:PAU_01453 or enr:H650_07480 or ksa:C813_10865

44. B-Ketoacyl Synthetase (Octadecanoate)
   16 NADPH + Acetyl-CoA + 23 H+ + 8 Malonyl-CoA => 7 H2O + 16 NADP + 9 CoA + 8 CO2 + ocdca  (cytosol)

45. Phospholipase A1 (phosphatidate, n-C18:0) (periplasm), EC 3.1.1.32
   H2O + 1,2-dioctadecanoyl-sn-glycerol 3-phosphate <=> ocdca + 2-octadecanoyl-sn-glycerol 3-phosphate + H+  (cytosol)

46. Lysophospholipase L2 (2-acylglycerophosphotidate, n-C18:0), EC 3.1.1.5
   H2O + 2-octadecanoyl-sn-glycerol 3-phosphate <=> 2 H+ + Glycerol-3-phosphate + ocdca  (cytosol)

47. Phosphatidylglycerol synthase (n-C14:0), EC 2.7.8.5
   Glycerol-3-phosphate + CDP-1,2-ditetradecanoylglycerol <=> Phosphatidylglycerophosphate ditetradecanoyl + CMP  (cytosol)

48. Lipid composition
   0.005 Phosphatidylglycerophosphate dihexadecanoyl + 0.005 Diglucosyl-1,2 dipalmitoylglycerol + 0.005 Monoglucosyl-1,2 dipalmitoylglycerol + 0.005 Phosphatidylglycerophosphate ditetradecanoyl + 0.005 Phosphatidylglycerol dioctadecanoyl + 0.005 Diglucosyl-1,2 dimyristoylglycerol + 0.005 Monoglucosyl-1,2 dimyristoylglycerol => Lipid  (cytosol)

49. Glycerol-3-Phosphate: Acyl-Coa Acyltransferase (16:0), EC 2.3.1.15
   H+ + Glycerol-3-phosphate + Palmitoyl-CoA <=> 1-hexadecanoyl-sn-glycerol 3-phosphate + CoA  (cytosol)

50. palmitoyl-1-acylglycerol-3-phosphate O-acyltransferase, EC 2.3.1.51
   Palmitoyl-CoA + 1-hexadecanoyl-sn-glycerol 3-phosphate <=> CoA + 1,2-dihexadecanoyl-sn-glycerol 3-phosphate  (cytosol)

51. CDP-Diacylglycerol pyrophostatase (n-C16:0), EC 3.6.1.26
   CDP-1,2-dihexadecanoylglycerol + H2O <=> 1,2-dihexadecanoyl-sn-glycerol 3-phosphate + CMP + H+  (cytosol)

52. diacylglycerol kinase (n-C16:0), EC 2.7.1.107
   1,2-Diacyl-sn-glycerol dihexadecanoyl + ATP <=> ADP + 1,2-dihexadecanoyl-sn-glycerol 3-phosphate  (cytosol)

53. myristoyl-glycerol-3-phosphate O-acyltransferase, EC 2.3.1.15
   Glycerol-3-phosphate + Myristoyl-CoA <=> 1-tetradecanoyl-sn-glycerol 3-phosphate + CoA  (cytosol)

54. myristoyl-1-acylglycerol-3-phosphate O-acyltransferase, EC 2.3.1.51
   H+ + Myristoyl-CoA + 1-tetradecanoyl-sn-glycerol 3-phosphate <=> CoA + 1,2-ditetradecanoyl-sn-glycerol 3-phosphate  (cytosol)

55. CDP-diacylglycerol synthetase (n-C14:0), EC 2.7.7.41
   1,2-ditetradecanoyl-sn-glycerol 3-phosphate + CTP <=> CDP-1,2-ditetradecanoylglycerol + PPi + H+  (cytosol)

56. diacylglycerol kinase (n-C14:0), EC 2.7.1.107
   1,2-Diacyl-sn-glycerol ditetradecanoyl + ATP <=> ADP + 1,2-ditetradecanoyl-sn-glycerol 3-phosphate  (cytosol)

57. Phosphatidylglycerol synthase (n-C16:0), EC 2.7.8.5
   Glycerol-3-phosphate + CDP-1,2-dihexadecanoylglycerol <=> CMP + Phosphatidylglycerophosphate dihexadecanoyl  (cytosol)

58. biotin carboxylase, EC 6.3.4.14
   ATP + H2CO3 + Holo-[carboxylase] <=> ADP + Phosphate + H+ + Carboxybiotin-carboxyl-carrier protein  (cytosol)
   Genes: enr:H650_12760

59. Cofactor Pool
   0.005 Mn2+ + 0.005 Ca2+ + 0.005 BIOT + 0.005 PAN + 0.005 Pyridoxol + 0.005 Folate + 0.005 Nicotinamide + 0.005 ABEE + 0.005 Riboflavin + 0.005 Thiamin + 0.005 Co2+ + 0.005 Mg + 0.005 Na+ + 0.005 Fe2+ + 0.005 K+ + 0.005 Cl- + 0.005 Acetyl-CoA + 0.0005 CoA + 0.0005 FAD + 0.005 NAD + 0.005 NADH + 0.005 NADP + 0.005 NADPH + 0.005 ATP + 0.005 ADP + 0.5 Phosphate + 0.005 PPi + 0.005 GTP + 0.005 GDP => Cofactor Pool  (cytosol)

60. RXN-11287
   alpha-terpinyl cation <=> H+ + (-)-beta-Phellandrene  (cytosol)

61. Protein N6 Octanoyl Lysine Sulfur Sulfurtransferase
   2 S + Protein N6-(octanoyl)lysine + S-Adenosyl-L-methionine <=> L-Methionine + H+ + 5'-Deoxyadenosine + Protein N6-(lipoyl)lysine  (cytosol)
   Genes: enr:H650_21975

62. Nicotinate Nucleotide Pyrophosphate Phosphoribosyltransferase Carboxylating
   3 Quinolinate + H+ + 5 PRPP => 13 CO + 6 PPi + 3 Nicotinate ribonucleotide  (cytosol)
   Genes: enr:H650_19365

63. Fructokinase, EC 2.7.1.1, 2.7.1.4
   ATP + D-Fructose <=> ADP + H+ + D-fructose-6-phosphate  (cytosol)
   Genes: enr:H650_20405 or enr:H650_09410

64. 4-Carboxy-4-hydroxy-2-oxoadipate hydro-lyase, EC 4.2.1.80
   4-Carboxy-4-hydroxy-2-oxoadipate <=> 4-Carboxy-2-oxo-3-hexenedioate + H2O  (cytosol)
   Genes: ebw:BWG_0239

65. NADH:(quinone-acceptor) oxidoreductase, EC 1.6.5.2
   Vitamin K + NADH + H+ <=> Reduced Vitamin K + NAD  (cytosol)
   Genes: scb:SCAB_4821 or enr:H650_09980 or sfk:KY5_6107 or dgi:Desgi_2643 or ncn:BZZ01_16035 or ksa:C813_06415 or esj:SJ05684_b55300 or ksa:C813_12760 or enr:H650_18355 or rsp:RSP_3025 or enr:H650_18485 or dat:HRM2_16600

66. 3'(2'),5'-BISPHOSPHATE-NUCLEOTIDASE-RXN, EC 3.1.3.7
   Adenosine 3-5-bisphosphate + H2O => Phosphate + AMP  (cytosol)
   Genes: kst:KSMBR1_2007 or ksa:C813_12740 or enr:H650_01865 or dal:Dalk_2742

67. 2-dehydro-L-idonate:NADP+ 5-oxidoreductase, EC 1.1.1.274
   2-Dehydro-D-galactonate + NADP <=> 2,5-diketo-D-gluconate + NADPH + H+  (cytosol)
   Genes: enr:H650_11535 or raj:RA11412_1002 or hadh:FRZ61_42130 or bsto:C0V70_12395

68. [enzyme]-S-sulfanylcysteine:tRNA-uridine sulfurtransferase(ATP-hydrolysing), EC 2.8.1.4
   tRNA uridine + C15812 + ATP <=> tRNA containing s2U + C15811 + PPi + AMP  (cytosol)
   Genes: ksa:C813_05370 or rxy:Rxyl_1354

69. Aconitate Hydratase, Glyoxysome, EC 4.2.1.3
   Citrate <=> Isocitrate  (cytosol)
   Genes: enr:H650_19430 or enr:H650_01920 or hyf:DTO96_101282

70. 4-(phosphonooxy)threonine:NAD oxidoreductase, EC 1.1.1.262
   NAD + 4-(Phosphonooxy)-threonine => NADH + CO2 + 3-Amino-2-oxopropyl phosphate  (cytosol)
   Genes: rhj:HZY79_12550 or enr:H650_19100

71. rxn03282, EC 1.1.1.1
   5beta-Cholestane-3alpha,7alpha,26-triol + NAD <=> NADH + H+ + 3alpha,7alpha-Dihydroxy-5beta-cholestan-26-al  (cytosol)
   Genes: enr:H650_15510 or reh:H16_B1699 or lkf:DNL43_05005 or trb:HB776_05105

72. 3alpha,7alpha-Dihydroxy-5beta-cholestan-26-al:NAD+ oxidoreductase, EC 1.2.1.3
   3alpha,7alpha-Dihydroxy-5beta-cholestan-26-al + H2O + NAD <=> 3alpha,7alpha-Dihydroxy-5beta-cholestanate + NADH + 2 H+  (cytosol)
   Genes: sld:T261_0279 or ksa:C813_03930

73. 4-amino-4-deoxy-alpha-L-arabinopyranosyl ditrans,octacis-undecaprenyl phosphate:KDO2-lipid A 4-amino-4-deoxy-alpha-L-arabinopyranosyltransferase, EC 2.4.2.43
   kdo2-lipid a + Undecaprenyl phosphate alpha-L-Ara4N <=> alpha-Kdo-(2->4)-alpha-Kdo-(2->6)-[4-P-L-Ara4N]-lipid A + (2Z,6Z,10Z,14Z,18Z,22Z,26Z,30Z,34E,38E)-3,7,11,15,19,23,27,31,35,39,43-undecamethyltetratetraconta-2,6,10,14,18,22,26,30,34,38,42-undecaen-1-yl phosphate  (cytosol)
   Genes: enr:H650_13735

74. UDP-glucose:ditrans,octacis-undecaprenyl-phosphate glucose phosphotransferase, EC 2.7.8.31
   (2Z,6Z,10Z,14Z,18Z,22Z,26Z,30Z,34E,38E)-3,7,11,15,19,23,27,31,35,39,43-undecamethyltetratetraconta-2,6,10,14,18,22,26,30,34,38,42-undecaen-1-yl phosphate + UDP-glucose <=> alpha-D-Glucopyranosyl-diphospho-ditrans,octacis-undecaprenol + UMP  (cytosol)
   Genes: psuw:WQ53_08570 or bxy:BXY_01710

75. Undecaprenyl Phosphate-Alpha-L-Ara4N Transferase, EC 2.4.2.43
   Lipid IV(A) + Undecaprenyl phosphate alpha-L-Ara4N <=> Lipid IIA + (2Z,6Z,10Z,14Z,18Z,22Z,26Z,30Z,34E,38E)-3,7,11,15,19,23,27,31,35,39,43-undecamethyltetratetraconta-2,6,10,14,18,22,26,30,34,38,42-undecaen-1-yl phosphate  (cytosol)
   Genes: enr:H650_13735

76. Undecaprenyl Phosphate-Alpha-L-Ara4N Transferase, EC 2.4.2.43
   kdo2-lipid iva + Undecaprenyl phosphate alpha-L-Ara4N <=> 4'-alpha-L-Ara4N-alpha-KDO-(2->4)-alpha-KDO-(2->6)-lipid IVA + (2Z,6Z,10Z,14Z,18Z,22Z,26Z,30Z,34E,38E)-3,7,11,15,19,23,27,31,35,39,43-undecamethyltetratetraconta-2,6,10,14,18,22,26,30,34,38,42-undecaen-1-yl phosphate  (cytosol)
   Genes: enr:H650_13735

77. tRNA containing 5-carboxymethylaminomethyl-2-thiouridine:oxygenoxidoreductase, EC 1.5.3.-
   tRNA containing cnm5s2U + H2O + O2 <=> tRNA containing 5-aminomethyl-2-thiouridine + H2O2 + Glyoxalate  (cytosol)
   Genes: enr:H650_07525

78. S-adenosyl-L-methionine:tRNA 5-methylaminomethyl-2-thiouridinemethyltransferase, EC 2.1.1.61
   tRNA containing 5-aminomethyl-2-thiouridine + S-Adenosyl-L-methionine <=> tRNA containing 5-methylaminomethyl-2-thiouridylate + S-Adenosyl-homocysteine + H+  (cytosol)
   Genes: enr:H650_07525

79. precorrin-6Y C5,15-methyltransferase (decarboxylating), EC 2.1.1.132
   Cobalt-precorrin 6B + 2 S-Adenosyl-L-methionine <=> Cobalt-precorrin 8 + CO2 + 2 S-Adenosyl-homocysteine + H+  (cytosol)
   Genes: enr:H650_05840 or enr:H650_05835

80. Udp Glucose Nad 6 Oxidoreductase
   H2O + NAD + UDP-glucose => UDPglucuronate + NADH + 4 H+  (cytosol)
   Genes: cls:CXIVA_25190 or ksa:C813_00045

81. UDP-glucuronate:D-Man-alpha-(1->3)-D-Glc-beta-(1->4)-D-Glc-alpha-1-diphospho-ditrans,octacis-undecaprenol beta-1,2-glucuronyltransferase, EC 2.4.1.264
   D-Man-alpha-(1->3)-D-Glc-beta-(1->4)-D-Glc-alpha-1-diphospho-ditrans,octacis-undecaprenol + UDPglucuronate <=> D-GlcA-beta-(1->2)-D-Man-alpha-(1->3)-D-Glc-beta-(1->4)-D-Glc-alpha-1-diphospho-ditrans,octacis-undecaprenol + UDP  (cytosol)
   Genes: aace:A0U92_11530

82. Alpha-D-Glucuronate:N-Acetyl-Beta-D-Galactosaminyl-(1->4)-Beta-D-Glucuronosyl-Proteoglycan 3-Beta-Glucuronosyltransferase, EC 2.4.1.226
   N-Acetyl-beta-D-galactosaminyl-(1->4)-beta-D- glucuronosylproteoglycan + UDPglucuronate <=> beta-D-Glucuronosyl-(1->3)-N-acetyl-beta-D-galactosaminyl-(1->4)- beta-D-glucuronosylproteoglycan + UDP  (cytosol)
   Genes: fbl:Fbal_0446

83. Dihydrolipoamide Dehydrogenase, EC 1.8.1.4
   NAD + Dihydrolipoamide <=> NADH + H+ + Lipoamide  (cytosol)
   Genes: ksa:C813_11170

84. PYRUVATEDECARB-RXN, EC 1.2.4.1
   Lipoamide + Pyruvate + H+ => CO2 + S-Acetyldihydrolipoamide  (cytosol)
   Genes: ksa:C813_11180

85. 3-Methyl-2-Oxobutanoate:Lipoamide Oxidoreductase(Decarboxylating And Acceptor-2-Methylpropanoylating), EC 1.2.4.4
   H+ + 3-Methyl-2-oxobutanoate + Lipoamide => S-(2-Methylpropionyl)-dihydrolipoamide + CO2  (cytosol)
   Genes: sta:STHERM_c19760

86. 2-oxoisovalerate dehydrogenase, putative / 3-methyl-2-oxobutanoate dehydrogenase, putative / branched-chain alpha-keto acid dehydrogenase E1 alpha subunit, putative, EC 1.2.4.4
   2-Oxo-3-methylvalerate + H+ + Lipoamide <=> S-(2-Methylbutanoyl)-dihydrolipoamide + CO2  (cytosol)
   Genes: sta:STHERM_c19760

87. ATP:N-acetyl-D-glucosamine 1-phosphotransferase, EC 2.7.1.162
   ATP + N-Acetyl-beta-D-glucosamine <=> 2-acetamido-2-deoxy-1-O-phosphonato-alpha-D-glucopyranose + ADP + H+  (cytosol)
   Genes: mbas:ALGA_0544 or eak:EKH55_3306

88. Glucose 6-Phosphate Dehydrogenase (G6P-A), EC 1.1.1.49
   NADP + 6-O-phosphonato-alpha-D-glucopyranose <=> NADPH + H+ + 6-phospho-D-glucono-1-5-lactone  (cytosol)
   Genes: enr:H650_04990

89. Acylphosphatase, EC 3.6.1.7
   H2O + 1,3-Bisphospho-D-glycerate => Phosphate + H+ + 3-Phosphoglycerate  (cytosol)
   Genes: ksa:C813_24870 or pecq:AD017_30410

90. Methanol Hydrogen Peroxide Oxidoreductase, EC 1.11.1.21, 1.11.1.6, 1.11.1.7
   H2O2 + Methanol => Formaldehyde + 2 H2O  (cytosol)
   Genes: ksa:C813_24705 or ksa:C813_01770 or enr:H650_02385

91. (5-L-Glutamyl)-Peptide:Se-Methylselenocysteine 5-Glutamyltransferase, EC 2.3.2.2
   (5-L-Glutamyl)-peptide + Se-Methylselenocysteine <=> 5-L-Glutamyl-Se-methylselenocysteine + Peptide  (cytosol)
   Genes: bxe:Bxe_B1050 or enr:H650_13575 or enr:H650_20120

92. gamma-glutamyltranspeptidase family protein, EC 2.3.2.2
   Leukotriene C4 + H2O <=> LTD4 + 2-Aminoglutaric acid  (cytosol)
   Genes: bxe:Bxe_B1050 or enr:H650_13575 or enr:H650_20120

93. Gamma Glutamyl Beta Aminopropiononitrile Amidohydrolase
   2-Aminoglutaric acid + H+ + L-3-Cyanoalanine => gamma-Glutamyl-3-aminopropiononitrile + H2O + CO2  (cytosol)
   Genes: bxe:Bxe_B1050 or enr:H650_13575 or enr:H650_20120

94. R05617_c
   37 1-4-Dihydroxy-2-naphthoate + 14 Farnesylfarnesylgeraniol <=> 27 CO2 + 14 PPi + 135 H+ + 47 2dmmq7  (cytosol)
   Genes: ksa:C813_14875

95. glutathione-disulfide reductase, EC 1.8.1.7
   NADH + H+ + Oxidized glutathione <=> NAD + 2 GSH  (cytosol)
   Genes: enr:H650_13920

96. Udp-N-Acetyl-D-Galactosamine:D-Glucuronyl-N-Acetyl-1,3-Beta-D-Galactosaminylproteoglycan Beta-1,4-N-Acetylgalactosaminyltransferase, EC 2.4.1.175
   D-Glucuronyl-N-acetyl-1,3-beta-D-galactosaminylproteoglycan + UDP-N-acetyl-D-galactosamine <=> N-Acetyl-beta-D-galactosaminyl-1,4-beta-D-glucuronyl-N-acetyl-1,3- beta-D-galactosaminylproteoglycan + UDP  (cytosol)
   Genes: fbl:Fbal_0446

97. Geranylgeranyl Reductase
   Geranylgeranyl diphosphate + NADPH + 5 H+ <=> NADP + Phytyl diphosphate  (cytosol)
   Genes: cpat:CLPA_c27280

98. GDP-mannose:D-Glc-beta-(1->4)-Glc-alpha-1-diphospho-ditrans,octacis-undecaprenol 3-alpha-mannosyltransferase, EC 2.4.1.252
   D-Glc-beta-(1->4)-Glc-alpha-1-diphospho-ditrans,octacis-undecaprenol + GDP-mannose <=> GDP + D-Man-alpha-(1->3)-D-Glc-beta-(1->4)-D-Glc-alpha-1-diphospho-ditrans,octacis-undecaprenol  (cytosol)
   Genes: mmb:Mmol_1788

99. UDP-alpha-D-glucose:glycogenin alpha-D-glucosyltransferase, EC 2.4.1.186
   Glycogenin + UDP-glucose <=> alpha-D-Glucosylglycogenin + UDP  (cytosol)
   Genes: dwd:DSCW_11710

100. Atp:L-Selenomethione S-Adenosyltransferase, EC 2.5.1.6
   H2O + ATP + Selenomethionine <=> Se-Adenosylselenomethionine + Phosphate + PPi + H+  (cytosol)
   Genes: ksa:C813_19490

101. Acetaldehyde oxime hydro-lyase, EC 4.99.1.5
   Aldoxime <=> R-CN + H2O  (cytosol)
   Genes: noh:G5V57_16060

102. L-Serine hydro-lyase (adding homocysteine), EC 4.2.1.22
   L-Serine + Selenohomocysteine <=> H2O + Selenocystathionine  (cytosol)
   Genes: enr:H650_10520

103. Selenocystathionine Lysteine-lyase (deaminating), EC 4.4.1.1
   Selenocystathionine + H2O <=> NH3 + 2-Oxobutyrate + Selenocysteine  (cytosol)
   Genes: ksa:C813_19825

104. Peptidoglycan synthesis
   Undecaprenyl-diphospho-N-acetylmuramoyl-(N-acetylglucosamine)-L-alanyl-gamma-D-glutamyl-L-lysyl-D-alanyl-D-alanine + Undecaprenyl-diphospho-N-acetylmuramoyl--N-acetylglucosamine-L-ala-D-glu-meso-2-6-diaminopimeloyl-D-ala-D-ala + 4 ATP + H2O => generic peptidoglycan (mass) + Bactoprenyl diphosphate + 0.5 D-Alanine + 4 ADP + 4 Phosphate  (cytosol)

105. Gram negative cell wall biosynthesis
   2 lipopolysaccharide (Ecoli) + 0.05 generic peptidoglycan (mass) => Cell Wall polymer  (cytosol)

106. Gram positive cell wall biosynthesis
   0.05 Teichoic acid + 1.5 generic peptidoglycan (mass) => Cell Wall polymer  (cytosol)

107. Teichoic acid biosynthesis
   N-Acetyl-beta-D-mannosaminyl-1,4-N-acetyl-D- glucosaminyldiphosphoundecaprenol + CDPglycerol => Teichoic acid + CMP  (cytosol)

108. Sodium Pump, EC 3.6.3.9, 7.2.2.l
   H2O [extracellular] + 2 K+ [extracellular] + 3 Na+ [extracellular] + ATP [cytosol] <=> 2 K+ [cytosol] + 3 Na+ [cytosol] + ADP [cytosol] + Phosphate [cytosol] + H+ [cytosol]

109. Lipopolysaccharide synthesis (Ecoli)
   2 UDP-glucose + 4 H+ + 2 CDPethanolamine + 3 CMP-KDO + kdo2-lipid a + 3 ADP-L-glycero-D-manno-heptose <=> lipopolysaccharide (Ecoli) + 3 ADP + 2 UDP + 3 CMP + 2 CDP  (cytosol)

110. palmitoyl-UDP-glucosyltransferase (monoglucosyl)
   UDP-glucose + 1,2-Diacyl-sn-glycerol dihexadecanoyl <=> UDP + Monoglucosyl-1,2 dipalmitoylglycerol  (cytosol)

111. palmitoyl-UDP-glucosyltransferase (diglucosyl)
   UDP-glucose + Monoglucosyl-1,2 dipalmitoylglycerol <=> UDP + Diglucosyl-1,2 dipalmitoylglycerol  (cytosol)

112. RNA transcription
   0.5 CTP + 0.5 UTP + 2 ATP + 0.5 GTP + H2O => RNA transcription + 2 ADP + 2 Phosphate + PPi  (cytosol)

113. DNA replication
   dATP + 0.5 dCTP + TTP + 0.5 dGTP + 4 ATP + H2O => DNA replication + 4 ADP + 4 Phosphate + PPi  (cytosol)

114. myristoyl-UDP-glucosyltransferase (monoglucosyl)
   UDP-glucose + 1,2-Diacyl-sn-glycerol ditetradecanoyl <=> UDP + Monoglucosyl-1,2 dimyristoylglycerol  (cytosol)

115. myristoyl-UDP-glucosyltransferase (diglucosyl)
   Monoglucosyl-1,2 dimyristoylglycerol + UDP-glucose <=> Diglucosyl-1,2 dimyristoylglycerol + UDP  (cytosol)

116. alcohol dehydrogenase [NAD(P)+], EC 1.1.1.71
   NAD + Fenchyl alcohol <=> NADH + H+ + Geranial  (cytosol)

117. Aldehyde Dehydrogenase [Nad(P)+], EC 1.2.1.5
   Geranial + H2O + NAD + 2 H+ <=> NADH + Decanoate  (cytosol)

118. Nitrite:(acceptor) oxidoreductase, EC 1.7.99.4
   Nitrite + 2 Cytochrome c3+ + H2O <=> 2 Cytochrome c2+ + Nitrate + 3 H+  (cytosol)
   Genes: ksa:C813_02235 or ksa:C813_02225 or enr:H650_01655 or csz:CSSP291_07365 or sec:SCH_1578

119. Cytochrome C Oxidase, EC 1.7.2.1, 1.9.3.1
   O2 + 4 H+ + 4 Cytochrome c2+ <=> 2 H2O + 4 Cytochrome c3+  (cytosol)
   Genes: hhy:Halhy_4875

120. Reduced-Riboflavin:Nad+ Oxidoreductase, EC 1.5.1.30, 1.5.1.41
   NADH + 2 H+ + Riboflavin <=> Reduced riboflavin + NAD  (cytosol)
   Genes: enr:H650_16355

121. reduced-riboflavin:NADP+ oxidoreductase, EC 1.5.1.30, 1.5.1.41
   Reduced riboflavin + NADP <=> NADPH + 2 H+ + Riboflavin  (cytosol)
   Genes: enr:H650_16355

122. cardiolipin hydrolase (periplasm, n-C18:0)
   cardiolipin tetraoctadecanoyl + H2O <=> 1,2-dioctadecanoyl-sn-glycerol 3-phosphate + Phosphatidylglycerol dioctadecanoyl  (cytosol)

123. cardiolipin synthase (periplasmic, n-C18:0)
   2 Phosphatidylglycerol dioctadecanoyl <=> Glycerol + cardiolipin tetraoctadecanoyl  (cytosol)